Organism: Janthinobacterium violaceinigrum. Proteins placed by automatic annotation (unreviewed entries).

Sub-pathway: D-glyceraldehyde 3-phosphate and glycerone phosphate from D-glucose
Step 2 of 4: glucose-6-phosphate isomerase (EC 5.3.1.9). Genes: pgi (GCN75_24505, A0A6I1HQS1)
  alpha-D-glucose 6-phosphate = beta-D-fructose 6-phosphate [RHEA:11816]
Step 3 of 4: diphosphate--fructose-6-phosphate 1-phosphotransferase (EC 2.7.1.90). Genes: pfp (GCN75_21350, A0A6I1I6X7)
  beta-D-fructose 6-phosphate + diphosphate = beta-D-fructose 1,6-bisphosphate + phosphate + H(+) [RHEA:13613]
Step 4 of 4: fructose-bisphosphate aldolase (EC 4.1.2.13). Genes: GCN75_21495 (A0A6I1HVX5)
  beta-D-fructose 1,6-bisphosphate = D-glyceraldehyde 3-phosphate + dihydroxyacetone phosphate [RHEA:14729]

Sub-pathway: D-glyceraldehyde 3-phosphate from glycerone phosphate
Step 1 of 1: triose-phosphate isomerase (EC 5.3.1.1). Genes: tpiA (GCN75_14595, A0A6I1HZZ0)
  D-glyceraldehyde 3-phosphate = dihydroxyacetone phosphate [RHEA:18585]

Sub-pathway: pyruvate from D-glyceraldehyde 3-phosphate
Step 2 of 5: phosphoglycerate kinase (EC 2.7.2.3). Genes: pgk (GCN75_21485, A0A6I1HX43)
  (2R)-3-phosphoglycerate + ATP = (2R)-3-phospho-glyceroyl phosphate + ADP [RHEA:14801]
Step 3 of 5: phosphoglycerate mutase (2,3-diphosphoglycerate-dependent) (EC 5.4.2.11); phosphoglycerate mutase (2,3-diphosphoglycerate-independent) (EC 5.4.2.12). Genes: gpmA (GCN75_07055, A0A6I1I3R1)
  (2R)-2-phosphoglycerate = (2R)-3-phosphoglycerate [RHEA:15901]
Step 4 of 5: phosphopyruvate hydratase (EC 4.2.1.11). Genes: eno (GCN75_21115, A0A6I1HW88)
  (2R)-2-phosphoglycerate = phosphoenolpyruvate + H2O [RHEA:10164]
Step 5 of 5: pyruvate kinase (EC 2.7.1.40). Genes: pyk (GCN75_21490, A0A6I1HVX3), pyk (GCN75_04065, A0A6I1IG99)
  pyruvate + ATP = phosphoenolpyruvate + ADP + H(+) [RHEA:18157]

Pathway: glycolysis (carbohydrate degradation) in Janthinobacterium violaceinigrum.
